MapMan bin: RNA processing > RNA 5'-end capping > mRNA cap methyltransferase
Species: Oryza sativa ssp. japonica
Database: MapMan bin assignment (PLAZA 5.0)
Identifier: 16.1.2
Parent bin: RNA processing > RNA 5'-end capping

Genes assigned to this bin (2):
- LOC4330921 (mRNA cap guanine-N7 methyltransferase 2-like)
- LOC4344818 (mRNA cap guanine-N7 methyltransferase 1-like)
